Organism: Celeribacter indicus P73, genome GCF_000819565.1 (Alphaproteobacteria); 12 of 16 orthologous groups of one pathway present.

- RsmA, 16S rRNA A1518 and A1519 N6-dimethyltransferase RsmA/KsgA/DIM1 (COG0030; EC 2.1.1.182): P73_RS13435 (WP_043869962.1, 280 aa)
  adenosine(1518)/adenosine(1519) in 16S rRNA + 4 S-adenosyl-L-methionine = N(6)-dimethyladenosine(1518)/N(6)-dimethyladenosine(1519) in 16S rRNA + 4 S-adenosyl-L-homocysteine + 4 H(+)
- RsmB, 16S rRNA C967 or C1407 C5-methylase, RsmB/RsmF family (COG0144; EC 2.1.1.176): P73_RS02245 (WP_043868273.1, 430 aa), P73_RS11085 (WP_043869598.1, 393 aa)
  cytidine(967) in 16S rRNA + S-adenosyl-L-methionine = 5-methylcytidine(967) in 16S rRNA + S-adenosyl-L-homocysteine + H(+)
- RsmC, 16S rRNA G1207 or 23S rRNA G1835 methylase RsmC/RlmG (COG2813; EC 2.1.1.172;EC 2.1.1.174): P73_RS21155 (WP_043871103.1, 326 aa)
  guanosine(1207) in 16S rRNA + S-adenosyl-L-methionine = N(2)-methylguanosine(1207) in 16S rRNA + S-adenosyl-L-homocysteine + H(+); guanosine(1835) in 23S rRNA + S-adenosyl-L-methionine = N(2)-methylguanosine(1835) in 23S rRNA + S-adenosyl-L-homocysteine + H(+)
- RsmD, 16S rRNA G966 N2-methylase RsmD (COG0742; EC 2.1.1.171): P73_RS02825 (WP_043868360.1, 186 aa)
  guanosine(966) in 16S rRNA + S-adenosyl-L-methionine = N(2)-methylguanosine(966) in 16S rRNA + S-adenosyl-L-homocysteine + H(+)
- RsmE, 16S rRNA U1498 N3-methylase RsmE (COG1385; EC 2.1.1.193): P73_RS21605 (WP_043871178.1, 241 aa)
  uridine(1498) in 16S rRNA + S-adenosyl-L-methionine = N(3)-methyluridine(1498) in 16S rRNA + S-adenosyl-L-homocysteine + H(+)
- RsmG, 16S rRNA G527 N7-methylase RsmG (COG0357; EC 2.1.1.170): P73_RS01075 (WP_043868089.1, 205 aa)
  guanosine(527) in 16S rRNA + S-adenosyl-L-methionine = N(7)-methylguanosine(527) in 16S rRNA + S-adenosyl-L-homocysteine
- RmsH, 16S rRNA C1402 N4-methylase RsmH (COG0275; EC 2.1.1.199): P73_RS16190 (WP_043870376.1, 331 aa)
  cytidine(1402) in 16S rRNA + S-adenosyl-L-methionine = N(4)-methylcytidine(1402) in 16S rRNA + S-adenosyl-L-homocysteine + H(+)
- RsmI, 16S rRNA C1402 (ribose-2'-O) methylase RsmI (COG0313; EC 2.1.1.198): P73_RS19320 (WP_043870851.1, 298 aa)
  cytidine(1402) in 16S rRNA + S-adenosyl-L-methionine = 2'-O-methylcytidine(1402) in 16S rRNA + S-adenosyl-L-homocysteine + H(+)
- RimM, 16S rRNA maturation factor RimM (COG0806): P73_RS03780 (WP_043868525.1, 169 aa)
- RsuA, 16S rRNA U516 or 23S rRNA U2605 pseudouridylate synthase RsuA (COG1187; EC 5.4.99.19): P73_RS07635 (WP_052453104.1, 416 aa), P73_RS12775 (WP_043869855.1, 195 aa)
  uridine(516) in 16S rRNA = pseudouridine(516) in 16S rRNA
- YbeY, 16S rRNA maturation RNase YbeY (COG0319): P73_RS06685 (WP_043868994.1, 162 aa)
- RlmE, 16S rRNA U1369 methylase RlmE/FtsJ (COG0293): P73_RS11385 (WP_174446908.1, 234 aa)
Not found in this genome: IMP4 (COG2136), Nop10 (COG2260), Tsr3 (COG2042), GAR1 (COG3277)

Pathway or system: 16S rRNA modification.
